Hormone signaling, transport, and metabolism

Organism: Digitaria exilis
Source: Plant Reactome R-DEX-2744341

Inferred computationally, by protein orthology, from the curated rice pathway; names of forms and residue numbers follow that pathway's proteins.

Parent pathway: Metabolism and regulation
Child pathways:
- Strigolactone biosynthesis (followed by: Strigolactone signaling)
- Strigolactone signaling
- IAA biosynthesis I
- IAA biosynthesis II
- IAA biosynthesis VI (via indole-3-acetamide)
- Brassinosteroid biosynthesis II
- Cytokinins 7-N-glucoside biosynthesis
- Cytokinins 9-N-glucoside biosynthesis
- Cytokinins-O-glucoside biosynthesis
- Jasmonic acid biosynthesis
- Jasmonic acid signaling
- GA12 biosynthesis
- Gibberellin biosynthesis I (non C-3, non C-13 hydroxylation)
- Gibberellin biosynthesis II (early C-3 hydroxylation)
- Gibberellin biosynthesis III (early C-13 hydroxylation)
- ABA biosynthesis and mediated signaling
- Abscisic acid homeostasis
- Ethylene biosynthesis and signaling
- Brassinosteroid signaling
- Gibberellin signaling
- Salicylic acid signaling
- Auxin signalling
- Auxin transport

Participating genes (sub-pathways included) (487): Dexi1A01G0005850, Dexi1A01G0006250, Dexi1A01G0006370, Dexi1A01G0006590, Dexi1A01G0007710, Dexi1A01G0008700, Dexi1A01G0009130, Dexi1A01G0009560, Dexi1A01G0009670, Dexi1A01G0009940, Dexi1A01G0010700, Dexi1A01G0012770, Dexi1A01G0013190, Dexi1A01G0018010, Dexi1A01G0018240, Dexi1A01G0018400, Dexi1A01G0020060, Dexi1A01G0021020, Dexi1A01G0021360, Dexi1A01G0023490, Dexi1A01G0028500, Dexi1A01G0028670, Dexi1A01G0028680, Dexi1A01G0029470, Dexi1A01G0030610, Dexi1A01G0031490, Dexi1A01G0032330, Dexi1B01G0001590, Dexi1B01G0005540, Dexi1B01G0006230, Dexi1B01G0007540, Dexi1B01G0008300, Dexi1B01G0008340, Dexi1B01G0008840, Dexi1B01G0009180, Dexi1B01G0009250, Dexi1B01G0009470, Dexi1B01G0012480, Dexi1B01G0016040, Dexi1B01G0017110, Dexi1B01G0017230, Dexi1B01G0019620, Dexi1B01G0019900, Dexi1B01G0019910, Dexi1B01G0022520, Dexi1B01G0024910, Dexi1B01G0026770, Dexi1B01G0026790, Dexi1B01G0026940, Dexi1B01G0029490, Dexi1B01G0030450, Dexi1B01G0031510, Dexi2A01G0000250, Dexi2A01G0003250, Dexi2A01G0003530, Dexi2A01G0003550, Dexi2A01G0008210, Dexi2A01G0008220, Dexi2A01G0008330, Dexi2A01G0008920, Dexi2A01G0009170, Dexi2A01G0009180, Dexi2A01G0009200, Dexi2A01G0009770, Dexi2A01G0014000, Dexi2A01G0015850, Dexi2A01G0016800, Dexi2A01G0017640, Dexi2A01G0018660, Dexi2A01G0019210, Dexi2A01G0019250, Dexi2A01G0019260, Dexi2A01G0021630, Dexi2A01G0025530, Dexi2A01G0025610, Dexi2A01G0031260, Dexi2A01G0032010, Dexi2A01G0032510, Dexi2A01G0033140, Dexi2A01G0037420, Dexi2B01G0000220, Dexi2B01G0003070, Dexi2B01G0003370, Dexi2B01G0003390, Dexi2B01G0007510, Dexi2B01G0007520, Dexi2B01G0007560, Dexi2B01G0007570, Dexi2B01G0007600, Dexi2B01G0008150, Dexi2B01G0009090, Dexi2B01G0013060, Dexi2B01G0014200, Dexi2B01G0014840, Dexi2B01G0015770, Dexi2B01G0016060, Dexi2B01G0017440, Dexi2B01G0017990, Dexi2B01G0018030, Dexi2B01G0018040, Dexi2B01G0020190, Dexi2B01G0020200, Dexi2B01G0022190, Dexi2B01G0024150, Dexi2B01G0024220, Dexi2B01G0030160, Dexi2B01G0030820, Dexi2B01G0031260, Dexi2B01G0031970, Dexi2B01G0036210, Dexi2B01G0036440, Dexi3A01G0000030, Dexi3A01G0000230, Dexi3A01G0002040, Dexi3A01G0003200, Dexi3A01G0007100, Dexi3A01G0007440, Dexi3A01G0010410, Dexi3A01G0011080, Dexi3A01G0011510, Dexi3A01G0012830, Dexi3A01G0013830, Dexi3A01G0015170, Dexi3A01G0016460, Dexi3A01G0016670, Dexi3A01G0017820, Dexi3A01G0018500, Dexi3A01G0019010, Dexi3A01G0019310, Dexi3A01G0021290, Dexi3A01G0022270, Dexi3A01G0022420, Dexi3A01G0027470, Dexi3A01G0029740, Dexi3A01G0030270, Dexi3A01G0031280, Dexi3A01G0031930, Dexi3A01G0033840, Dexi3A01G0034590, Dexi3A01G0035010, Dexi3A01G0035670, Dexi3B01G0000200, Dexi3B01G0002050, Dexi3B01G0003240, Dexi3B01G0007070, Dexi3B01G0007370, Dexi3B01G0010590, Dexi3B01G0011210, Dexi3B01G0011600, Dexi3B01G0013110, Dexi3B01G0014080, Dexi3B01G0015400, Dexi3B01G0016760, Dexi3B01G0016980, Dexi3B01G0017040, Dexi3B01G0018230, Dexi3B01G0019800, Dexi3B01G0021860, Dexi3B01G0022990, Dexi3B01G0023140, Dexi3B01G0028450, Dexi3B01G0030970, Dexi3B01G0031570, Dexi3B01G0032750, Dexi3B01G0035460, Dexi3B01G0036340, Dexi3B01G0037540, Dexi4A01G0000010, Dexi4A01G0000280, Dexi4A01G0001610, Dexi4A01G0003860, Dexi4A01G0004970, Dexi4A01G0006050, Dexi4A01G0009350, Dexi4A01G0013110, Dexi4A01G0013850, Dexi4A01G0014150, Dexi4A01G0015060, Dexi4A01G0015360, Dexi4A01G0015790, Dexi4A01G0016000, Dexi4A01G0016070, Dexi4A01G0019050, Dexi4A01G0019690, Dexi4A01G0020820, Dexi4A01G0021520, Dexi4A01G0021860, Dexi4A01G0022810, Dexi4B01G0000280, Dexi4B01G0001730, Dexi4B01G0003970, Dexi4B01G0004810, Dexi4B01G0005940, Dexi4B01G0009720, Dexi4B01G0013160, Dexi4B01G0013890, Dexi4B01G0014130, Dexi4B01G0015120, Dexi4B01G0015800, Dexi4B01G0015880, Dexi4B01G0018580, Dexi4B01G0019210, Dexi4B01G0020230, Dexi4B01G0020810, Dexi4B01G0021100, Dexi5A01G0000250, Dexi5A01G0000510, Dexi5A01G0000940, Dexi5A01G0001550, Dexi5A01G0002500, Dexi5A01G0002680, Dexi5A01G0003220, Dexi5A01G0003240, Dexi5A01G0003350, Dexi5A01G0003490, Dexi5A01G0003550, Dexi5A01G0004660, Dexi5A01G0004670, Dexi5A01G0005410, Dexi5A01G0006460, Dexi5A01G0007680, Dexi5A01G0011230, Dexi5A01G0013650, Dexi5A01G0017670, Dexi5A01G0017680, Dexi5A01G0017870, Dexi5A01G0021570, Dexi5A01G0021680, Dexi5A01G0023220, Dexi5A01G0023970, Dexi5A01G0024390, Dexi5A01G0024670, Dexi5A01G0026000, Dexi5A01G0026740, Dexi5A01G0026750, Dexi5A01G0026990, Dexi5A01G0027230, Dexi5A01G0028150, Dexi5A01G0028250, Dexi5A01G0029880, Dexi5A01G0029890, Dexi5A01G0030150, Dexi5A01G0030550, Dexi5A01G0030630, Dexi5A01G0032860, Dexi5A01G0033170, Dexi5A01G0037470, Dexi5B01G0000230, Dexi5B01G0000500, Dexi5B01G0000920, Dexi5B01G0001560, Dexi5B01G0002560, Dexi5B01G0002730, Dexi5B01G0003230, Dexi5B01G0003250, Dexi5B01G0003390, Dexi5B01G0003540, Dexi5B01G0005370, Dexi5B01G0005790, Dexi5B01G0005930, Dexi5B01G0006960, Dexi5B01G0008210, Dexi5B01G0011030, Dexi5B01G0011520, Dexi5B01G0013770, Dexi5B01G0017990, Dexi5B01G0018000, Dexi5B01G0018240, Dexi5B01G0021630, Dexi5B01G0021730, Dexi5B01G0022380, Dexi5B01G0023390, Dexi5B01G0023490, Dexi5B01G0024200, Dexi5B01G0024610, Dexi5B01G0024900, Dexi5B01G0026290, Dexi5B01G0026970, Dexi5B01G0026980, Dexi5B01G0027230, Dexi5B01G0027470, Dexi5B01G0028380, Dexi5B01G0028490, Dexi5B01G0030230, Dexi5B01G0030480, Dexi5B01G0030850, Dexi5B01G0030950, Dexi5B01G0031350, Dexi5B01G0032960, Dexi5B01G0033350, Dexi5B01G0037350, Dexi6A01G0000960, Dexi6A01G0001430, Dexi6A01G0003390, Dexi6A01G0004230, Dexi6A01G0004750, Dexi6A01G0005010, Dexi6A01G0011430, Dexi6A01G0012950, Dexi6A01G0014010, Dexi6A01G0014120, Dexi6A01G0015540, Dexi6A01G0015990, Dexi6A01G0017900, Dexi6A01G0019200, Dexi6A01G0020990, Dexi6A01G0021440, Dexi6B01G0001240, Dexi6B01G0003200, Dexi6B01G0003930, Dexi6B01G0004410, Dexi6B01G0004660, Dexi6B01G0009500, Dexi6B01G0012320, Dexi6B01G0012440, Dexi6B01G0013810, Dexi6B01G0015190, Dexi6B01G0016530, Dexi6B01G0016560, Dexi6B01G0016600, Dexi6B01G0018060, Dexi6B01G0018220, Dexi6B01G0019970, Dexi6B01G0020450, Dexi7A01G0000870, Dexi7A01G0004970, Dexi7A01G0007250, Dexi7A01G0007730, Dexi7A01G0008240, Dexi7A01G0008270, Dexi7A01G0008980, Dexi7A01G0012930, Dexi7A01G0014610, Dexi7A01G0016250, Dexi7A01G0016310, Dexi7A01G0016420, Dexi7A01G0016800, Dexi7A01G0018080, Dexi7A01G0020480, Dexi7A01G0020580, Dexi7A01G0024070, Dexi7B01G0005830, Dexi7B01G0005850, Dexi7B01G0008190, Dexi7B01G0008690, Dexi7B01G0009110, Dexi7B01G0009120, Dexi7B01G0009880, Dexi7B01G0013720, Dexi7B01G0015490, Dexi7B01G0016880, Dexi7B01G0017010, Dexi7B01G0017380, Dexi7B01G0021270, Dexi7B01G0022020, Dexi7B01G0024620, Dexi8A01G0000190, Dexi8A01G0002100, Dexi8A01G0003180, Dexi8A01G0006130, Dexi8A01G0008540, Dexi8A01G0010840, Dexi8A01G0011040, Dexi8A01G0011570, Dexi8A01G0011920, Dexi8A01G0011940, Dexi8B01G0000200, Dexi8B01G0001920, Dexi8B01G0002840, Dexi8B01G0005240, Dexi8B01G0007350, Dexi8B01G0009630, Dexi8B01G0009960, Dexi8B01G0010450, Dexi8B01G0010820, Dexi8B01G0010840, Dexi9A01G0001400, Dexi9A01G0002840, Dexi9A01G0002850, Dexi9A01G0004030, Dexi9A01G0004040, Dexi9A01G0004540, Dexi9A01G0005790, Dexi9A01G0005800, Dexi9A01G0005830, Dexi9A01G0005840, Dexi9A01G0005860, Dexi9A01G0005880, Dexi9A01G0006390, Dexi9A01G0007530, Dexi9A01G0009240, Dexi9A01G0009740, Dexi9A01G0010410, Dexi9A01G0011750, Dexi9A01G0011770, Dexi9A01G0013140, Dexi9A01G0014130, Dexi9A01G0015270, Dexi9A01G0015880, Dexi9A01G0018750, Dexi9A01G0020400, Dexi9A01G0020630, Dexi9A01G0022680, Dexi9A01G0023710, Dexi9A01G0024320, Dexi9A01G0024330, Dexi9A01G0024410, Dexi9A01G0024720, Dexi9A01G0028360, Dexi9A01G0029560, Dexi9A01G0030510, Dexi9A01G0031680, Dexi9A01G0032420, Dexi9A01G0033050, Dexi9A01G0036950, Dexi9A01G0037420, Dexi9A01G0038590, Dexi9A01G0040040, Dexi9A01G0040130, Dexi9A01G0040380, Dexi9A01G0041070, Dexi9A01G0043820, Dexi9A01G0044810, Dexi9A01G0045260, Dexi9A01G0045330, Dexi9A01G0046010, Dexi9A01G0048170, Dexi9B01G0002590, Dexi9B01G0002600, Dexi9B01G0003720, Dexi9B01G0003730, Dexi9B01G0004320, Dexi9B01G0005520, Dexi9B01G0005530, Dexi9B01G0005570, Dexi9B01G0005600, Dexi9B01G0006080, Dexi9B01G0008870, Dexi9B01G0009390, Dexi9B01G0009960, Dexi9B01G0012530, Dexi9B01G0013240, Dexi9B01G0014460, Dexi9B01G0016520, Dexi9B01G0016550, Dexi9B01G0018230, Dexi9B01G0019940, Dexi9B01G0020210, Dexi9B01G0022160, Dexi9B01G0023740, Dexi9B01G0023820, Dexi9B01G0023830, Dexi9B01G0027230, Dexi9B01G0028440, Dexi9B01G0029410, Dexi9B01G0030530, Dexi9B01G0031170, Dexi9B01G0031840, Dexi9B01G0032650, Dexi9B01G0035780, Dexi9B01G0036240, Dexi9B01G0037530, Dexi9B01G0039150, Dexi9B01G0039240, Dexi9B01G0039470, Dexi9B01G0040180, Dexi9B01G0043030, Dexi9B01G0044150, Dexi9B01G0044520, Dexi9B01G0044620, Dexi9B01G0045310, Dexi9B01G0047580, DexiUA01G0001320, DexiUA01G0002860, DexiUA01G0007890, DexiUA01G0007900, DexiUA01G0009200, DexiUA01G0010500, DexiUA01G0010640, DexiUA01G0011430, DexiUA01G0014910, DexiUA01G0015220, DexiUA01G0017390, DexiUA01G0020700, DexiUA01G0021780, DexiUA01G0021790, DexiUA01G0027380